L-arabinan degradation in Rickenella mellea

Class: Glycan metabolism. Proteins placed by automatic annotation (unreviewed entries).

Other members. Genes: BD410DRAFT_777946 (A0A4Y7PJC3), BD410DRAFT_902514 (A0A4Y7PJL5), BD410DRAFT_732500 (A0A4Y7PK31), BD410DRAFT_806544 (A0A4Y7PUW0), BD410DRAFT_435368 (A0A4Y7PX46), BD410DRAFT_792031 (A0A4Y7PYM7), BD410DRAFT_769602 (A0A4Y7Q5X8), BD410DRAFT_477717 (A0A4Y7QH09), BD410DRAFT_478280 (A0A4Y7QH28), BD410DRAFT_836058 (A0A4Y7QHQ6)
